Glycine biosynthesis in Aquitalea magnusonii

Class: Amino-acid biosynthesis. Proteins placed by automatic annotation (unreviewed entries).

Sub-pathway: glycine from L-serine
Step 1 of 1: glycine hydroxymethyltransferase (EC 2.1.2.1). Genes: glyA (DLM_0460, A0A0F3KPC2), glyA (DFR38_112108, A0A318JCH1)
  (6R)-5,10-methylene-5,6,7,8-tetrahydrofolate + glycine + H2O = (6S)-5,6,7,8-tetrahydrofolate + L-serine [RHEA:15481]
